Glycerophospholipid metabolism in Paenibacillus algorifonticola

Class: Membrane lipid metabolism. Proteins placed by automatic annotation (unreviewed entries).

Member: glycerol-3-phosphate dehydrogenase [NAD(P)(+)] (EC 1.1.1.94); glycerol-3-phosphate dehydrogenase (NAD(+)) (EC 1.1.1.8). Genes: gpsA (SAMN04487969_10980, A0A1I2EG10)
  sn-glycerol 3-phosphate + NAD(+) = dihydroxyacetone phosphate + NADH + H(+) [RHEA:11092]
  sn-glycerol 3-phosphate + NADP(+) = dihydroxyacetone phosphate + NADPH + H(+) [RHEA:11096]
Member: heptaprenylglyceryl phosphate synthase (EC 2.5.1.n9). Genes: pcrB (SAMN04487969_14424, A0A1I2IXR0)
  sn-glycerol 1-phosphate + all-trans-heptaprenyl diphosphate = 3-heptaprenyl-sn-glycero-1-phosphate + diphosphate [RHEA:33495]
